Pathway: Pentose phosphate pathway - Shewanella seohaensis
KEGG pathway sseh00030
Organism: Shewanella seohaensis (Prokaryotes > Bacteria > other Gammaproteobacteria > Shewanella)
The steps and any description are KEGG's general ones. This genome's genes are matched to them by orthology.
Class: Metabolism > Carbohydrate metabolism

## Pentose phosphate pathway, oxidative phase, glucose-6P => ribulose-5P (module M00006, complete in this genome)
(1) beta-D-Glucose 6-phosphate => D-Glucono-1,5-lactone 6-phosphate. beta-D-Glucose 6-phosphate + NADP+ <=> D-Glucono-1,5-lactone 6-phosphate + NADPH + H+ (R02736, EC 1.1.1.363, 1.1.1.49). Catalysed by glucose-6-phosphate 1-dehydrogenase: zwf (N7V09_12625). Alternatively: beta-D-Glucose 6-phosphate + NAD+ <=> D-Glucono-1,5-lactone 6-phosphate + NADH + H+ (R10907, EC 1.1.1.363). Catalysed by glucose-6-phosphate 1-dehydrogenase: zwf.
(2) D-Glucono-1,5-lactone 6-phosphate => 6-Phospho-D-gluconate. D-Glucono-1,5-lactone 6-phosphate + H2O <=> 6-Phospho-D-gluconate (R02035, EC 3.1.1.31). Catalysed by 6-phosphogluconolactonase: pgl (N7V09_12630).
(3) 6-Phospho-D-gluconate => D-Ribulose 5-phosphate. 6-Phospho-D-gluconate + NADP+ <=> D-Ribulose 5-phosphate + CO2 + NADPH + H+ (R01528, EC 1.1.1.44). Catalysed by 6-phosphogluconate dehydrogenase: gndA (N7V09_14905). Alternatively: 6-Phospho-D-gluconate + NAD+ <=> D-Ribulose 5-phosphate + CO2 + NADH + H+ (R10221, EC 1.1.1.343). Catalysed by 6-phosphogluconate dehydrogenase: gndA.

## Entner-Doudoroff pathway, glucose-6P => glyceraldehyde-3P + pyruvate (module M00008, complete in this genome)
(1) beta-D-Glucose 6-phosphate => D-Glucono-1,5-lactone 6-phosphate. Reaction R02736 (zwf), as in step 1 of module M00006.
(2) D-Glucono-1,5-lactone 6-phosphate => 6-Phospho-D-gluconate. Reaction R02035 (pgl), as in step 2 of module M00006.
(3) 6-Phospho-D-gluconate => 2-Dehydro-3-deoxy-6-phospho-D-gluconate. 6-Phospho-D-gluconate <=> 2-Dehydro-3-deoxy-6-phospho-D-gluconate + H2O (R02036, EC 4.2.1.12). Catalysed by phosphogluconate dehydratase: edd (N7V09_12635).
(4) 2-Dehydro-3-deoxy-6-phospho-D-gluconate <=> D-Glyceraldehyde 3-phosphate + Pyruvate (R05605, EC 4.1.2.14). Catalysed by 2-dehydro-3-deoxyphosphogluconate aldolase / (4S)-4-hydroxy-2-oxoglutarate aldolase: N7V09_12640.

## Pentose phosphate pathway (Pentose phosphate cycle) (module M00004, partly present)
(1) beta-D-Glucose 6-phosphate => D-Glucono-1,5-lactone 6-phosphate. Reaction R02736 (zwf), as in step 1 of module M00006. Alternatively: Reaction R10907 (zwf), as in step 1 of module M00006.
(2) D-Glucono-1,5-lactone 6-phosphate => 6-Phospho-D-gluconate. Reaction R02035 (pgl), as in step 2 of module M00006.
(3) 6-Phospho-D-gluconate => D-Ribulose 5-phosphate. Reaction R01528 (gndA), as in step 3 of module M00006. Alternatively: Reaction R10221 (gndA), as in step 3 of module M00006.
(4) D-Ribulose 5-phosphate <=> D-Xylulose 5-phosphate. Reaction R01529. No gene is listed for this step.
(5) From the product of step 3: D-Ribulose 5-phosphate <=> D-Ribose 5-phosphate. D-Ribose 5-phosphate <=> D-Ribulose 5-phosphate (R01056, EC 5.3.1.6). Catalysed by ribose 5-phosphate isomerase A: rpiA (N7V09_18465).
(6) D-Ribose 5-phosphate + D-Xylulose 5-phosphate <=> Sedoheptulose 7-phosphate + D-Glyceraldehyde 3-phosphate. Sedoheptulose 7-phosphate + D-Glyceraldehyde 3-phosphate <=> D-Ribose 5-phosphate + D-Xylulose 5-phosphate (R01641, EC 2.2.1.1). Catalysed by transketolase: tkt (N7V09_06465).
(7) Sedoheptulose 7-phosphate + D-Glyceraldehyde 3-phosphate <=> D-Erythrose 4-phosphate + D-Fructose 6-phosphate (R08575, EC 2.2.1.2). Catalysed by transaldolase: tal (N7V09_07540).
(8) D-Erythrose 4-phosphate + D-Xylulose 5-phosphate <=> D-Fructose 6-phosphate + D-Glyceraldehyde 3-phosphate. D-Fructose 6-phosphate + D-Glyceraldehyde 3-phosphate <=> D-Erythrose 4-phosphate + D-Xylulose 5-phosphate (R01067, EC 2.2.1.1). Catalysed by transketolase: tkt.
(9) D-Fructose 6-phosphate <=> alpha-D-Glucose 6-phosphate. alpha-D-Glucose 6-phosphate <=> D-Fructose 6-phosphate (R13199, EC 5.3.1.9). Catalysed by glucose-6-phosphate isomerase: pgi (N7V09_07535).
(10) alpha-D-Glucose 6-phosphate <=> beta-D-Glucose 6-phosphate (R02739, EC 5.3.1.9). Catalysed by glucose-6-phosphate isomerase: pgi.

## Further reactions
D-Fructose 1,6-bisphosphate <=> D-Glyceraldehyde 3-phosphate. D-Fructose 1,6-bisphosphate <=> Glycerone phosphate + D-Glyceraldehyde 3-phosphate (R01068, EC 4.1.2.13). Catalysed by fructose-bisphosphate aldolase, class II: fba (N7V09_06480).
D-Fructose 1,6-bisphosphate => D-Fructose 6-phosphate. D-Fructose 1,6-bisphosphate + H2O <=> D-Fructose 6-phosphate + Orthophosphate (R00762, EC 3.1.3.11). Catalysed by fructose-1,6-bisphosphatase I: N7V09_20200.
alpha-D-Glucose 6-phosphate <=> beta-D-Fructose 6-phosphate (R02740, EC 5.3.1.9). Catalysed by glucose-6-phosphate isomerase: pgi.
D-Ribose <=> D-Ribose 5-phosphate. ATP + D-Ribose <=> ADP + D-Ribose 5-phosphate (R01051, EC 2.7.1.15). Catalysed by ribokinase: rbsK (N7V09_05825).
alpha-D-Ribose 1-phosphate <=> D-Ribose 5-phosphate (R01057, EC 5.4.2.2, 5.4.2.7). Catalysed by phosphoglucomutase: pgm (N7V09_12700); phosphopentomutase: N7V09_18085.
2-Deoxy-D-ribose 1-phosphate <=> 2-Deoxy-D-ribose 5-phosphate (R02749, EC 5.4.2.7). Catalysed by phosphopentomutase: N7V09_18085.
2-Deoxy-D-ribose 5-phosphate <=> D-Glyceraldehyde 3-phosphate. 2-Deoxy-D-ribose 5-phosphate <=> D-Glyceraldehyde 3-phosphate + Acetaldehyde (R01066, EC 4.1.2.4). Catalysed by deoxyribose-phosphate aldolase: deoC (N7V09_18095).
Deoxyribose <=> 2-Deoxy-D-ribose 5-phosphate. 2-Deoxy-D-ribose 5-phosphate + ADP <=> Deoxyribose + ATP (R02750, EC 2.7.1.15). Catalysed by ribokinase: rbsK.

## Modules complete in this genome
Pentose phosphate pathway, oxidative phase, glucose-6P => ribulose-5P (M00006)
Entner-Doudoroff pathway, glucose-6P => glyceraldehyde-3P + pyruvate (M00008)
